A KEGG organism pathway
Organism: Bartonella apis (Prokaryotes > Bacteria > Alphaproteobacteria > Bartonella)
Genes are placed on KEGG's reference pathway by orthology. The organism may not use every step.

Genes:
  BBC0122_000050: DNA polymerase III, epsilon subunit [K02342; EC 2.7.7.7]
  BBC0122_012000: DNA polymerase III, alpha subunit [K02337; EC 2.7.7.7]
  BBC0122_003100: DNA polymerase-3 subunit gamma/tau [K02343; EC 2.7.7.7]
  BBC0122_011690: DNA polymerase III, delta prime subunit [K02341; EC 2.7.7.7]
  BBC0122_024260: DNA polymerase III, delta subunit [K02340; EC 2.7.7.7]
  BBC0122_008830: DNA polymerase III, chi subunit [K02339; EC 2.7.7.7]
  BBC0122_002730: DNA polymerase III, beta subunit [K02338; EC 2.7.7.7]
  BBC0122_008610: primary replicative DNA helicase [K02314; EC 5.6.2.3]
  BBC0122_016000: DNA primase [K02316; EC 2.7.7.101]
  BBC0122_013660: single-strand binding protein [K03111]
  BBC0122_007210: RNase HI [K03469; EC 3.1.26.4]
  BBC0122_006910: RNase HII [K03470; EC 3.1.26.4]
  BBC0122_000060: DNA polymerase I [K02335; EC 2.7.7.7]
  BBC0122_015280: DNA ligase (NAD+) [K01972; EC 6.5.1.2]

This pathway is DNA replication - Bartonella apis.
KEGG pathway bapi03030
Class: Genetic Information Processing > Replication and repair

A complex network of interacting proteins and enzymes is required for DNA replication. Generally, DNA replication follows a multistep enzymatic pathway. At the DNA replication fork, a DNA helicase (DnaB or MCM complex) precedes the DNA synthetic machinery and unwinds the duplex parental DNA in cooperation with the SSB or RPA. On the leading strand, replication occurs continuously in a 5 to 3 direction, whereas on the lagging strand, DNA replication occurs discontinuously by synthesis and joining of short Okazaki fragments. In prokaryotes, the leading strand replication apparatus consists of a DNA polymerase (pol III core), a sliding clamp (beta), and a clamp loader (gamma delta complex). The DNA primase (DnaG) is needed to form RNA primers. Normally, during replication of the lagging-strand DNA template, an RNA primer is removed either by an RNase H or by the 5 to 3 exonuclease activity of DNA pol I, and the DNA ligase joins the Okazaki fragments. In eukaryotes, three DNA polymerases (alpha, delta, and epsilon) have been identified. DNA primase forms a permanent complex with DNA polymerase alpha. PCNA and RFC function as a clamp and a clamp loader. FEN 1 and RNase H1 remove the RNA from the Okazaki fragments and DNA ligase I joins the DNA.
